One subsystem of Gut microbiome atlas model msp_0609, a genome-scale metabolic model of unclassified Bacteroides (metagenomic species pangenome msp_0609): 5 reactions.
The model file names no subsystems; reactions are grouped by the subsystem or pathway that their identifiers have in BiGG, VMH, KEGG or MetaCyc, so a group may be only a fragment of its pathway.

1. Biotin:CoA ligase (AMP-forming), EC 6.2.1.11, 6.3.4.9, 6.3.4.10, 6.3.4.11, 6.3.4.15
   PPi + Biotinyl-5-AMP -> ATP + H+ + BIOT  (cytosol)

2. 7,8-Diaminononanoate:carbon-dioxide cyclo-ligase, EC 6.3.3.3
   ATP + CO2 + 7-8-Diaminononanoate -> ADP + Phosphate + 3 H+ + Dethiobiotin  (cytosol)

3. 6-Carboxyhexanoyl-CoA:L-alanine C-carboxyhexanoyltransferase, EC 2.3.1.47
   L-Alanine + H+ + Pimeloyl-CoA -> CoA + CO2 + 8-Amino-7-oxononanoate  (cytosol)

4. S-Adenosyl-L-methionine:8-amino-7-oxononanoate aminotransferase, EC 2.6.1.62
   7-8-Diaminononanoate + S-Adenosyl-4-methylthio-2-oxobutanoate -> S-Adenosyl-L-methionine + 8-Amino-7-oxononanoate  (cytosol)

5. Biotinyl-5'-AMP:apo-[carboxylase] ligase (AMP-forming), EC 6.3.4.9, 6.3.4.10, 6.3.4.11, 6.3.4.15
   Biotinyl-5-AMP + Apo-[carboxylase] -> AMP + Holo-[carboxylase]  (cytosol)

Subsystem: Biotin metabolism